Starch and sucrose metabolism in Paenibacillus glucanolyticus 5162
Subsystem of EMBL GEMs Paenibacillus glucanolyticus 5162, a genome-scale metabolic model of Paenibacillus glucanolyticus 5162. It holds 3 reactions and 5 genes.
The model file names no subsystems; reactions are grouped by the subsystem or pathway that their identifiers have in BiGG, VMH, KEGG or MetaCyc, so a group may be only a fragment of its pathway.

reaction | equation | compartment | EC | gene rule | PMID
BGLA: Beta-glucosidase | H2O + Cellobiose => 2 D-Glucose | cytosol | 3.2.1.74 | WP_036637323.1 or WP_036637963.1 | -
MALT: Alpha glucosidase | H2O + Maltose => 2 D-Glucose | cytosol | 3.2.1.20 | WP_036643730.1 or WP_036644316.1 | -
MPL: Maltose phosphorylase | Maltose + Phosphate => D-Glucose + Beta D Glucose 1 phosphate | cytosol | 2.4.1.8 | WP_036644121.1 | -

Genes: WP_036637323.1, WP_036637963.1, WP_036643730.1, WP_036644316.1, WP_036644121.1